Organism: Cryptococcus floricola. Proteins placed by automatic annotation (unreviewed entries).

Sub-pathway: UMP from uridine
Step 1 of 1: uridine/cytidine kinase (EC 2.7.1.48). Genes: B9479_001115 (A0A5D3B787)
  cytidine + ATP = CMP + ADP + H(+) [RHEA:24674]
  uridine + ATP = UMP + ADP + H(+) [RHEA:16825]

Pathway: UMP biosynthesis via salvage pathway (pyrimidine metabolism) in Cryptococcus floricola.
